EMBL GEMs secondary endosymbiont of Heteropsylla cubana: Cofactor and Prosthetic Group Biosynthesis
Organism: secondary endosymbiont of Heteropsylla cubana
87 reactions and 59 genes.
The model file names no subsystems; reactions are grouped by the subsystem or pathway that their identifiers have in BiGG, VMH, KEGG or MetaCyc, so a group may be only a fragment of its pathway.

1. L-aspartate oxidase
   L-Aspartate + Ubiquinone-8 -> H+ + Iminoaspartate + Ubiquinol-8  (cytosol)
   Genes: WP_014888812.1

2. Quinolinate synthase, EC 2.5.1.72
   Dihydroxyacetone phosphate + Iminoaspartate -> 2 H2O + Phosphate + Quinolinate  (cytosol)
   Genes: WP_014889166.1

3. Nicotinate-nucleotide diphosphorylase (carboxylating), EC 2.4.2.19
   2 H+ + 5-Phospho-alpha-D-ribose 1-diphosphate + Quinolinate -> CO2 + Nicotinate D-ribonucleotide + Diphosphate  (cytosol)
   Genes: WP_014888944.1

4. L-aspartate oxidase
   L-Aspartate + Menaquinone 8 -> H+ + Iminoaspartate + Menaquinol 8  (cytosol)
   Genes: WP_014888812.1

5. L-aspartate oxidase, EC 1.5.99
   L-Aspartate + Fumarate -> H+ + Iminoaspartate + Succinate  (cytosol)
   Genes: WP_014888812.1

6. L-aspartate oxidase, EC 1.4.3.16
   L-Aspartate + O2 -> H+ + Hydrogen peroxide + Iminoaspartate  (cytosol)
   Genes: WP_014888812.1

7. Biotin synthase (ala-L producing)
   L-Cysteine + Dethiobiotin -> L-Alanine + Biotin + 2 H+  (cytosol)
   Genes: WP_014888763.1

8. Alanine transaminase
   L-Alanine + Pyridoxal 5'-phosphate -> Pyridoxamine 5'-phosphate + Pyruvate  (cytosol)
   Genes: WP_014888958.1

9. Pyridoxamine 5'-phosphate oxidase, EC 1.4.3.5
   H2O + O2 + Pyridoxamine 5'-phosphate -> Hydrogen peroxide + Ammonium + Pyridoxal 5'-phosphate  (cytosol)
   Genes: WP_014888796.1

10. D-alanine transaminase
   D-Alanine + Pyridoxal 5'-phosphate -> Pyridoxamine 5'-phosphate + Pyruvate  (cytosol)
   Genes: WP_014888958.1

11. 1-deoxy-D-xylulose 5-phosphate synthase, EC 2.2.1.7
   Glyceraldehyde 3-phosphate + H+ + Pyruvate -> CO2 + 1-deoxy-D-xylulose 5-phosphate  (cytosol)
   Genes: WP_014888667.1

12. 1-deoxy-D-xylulose reductoisomerase, EC 1.1.1.267
   1-deoxy-D-xylulose 5-phosphate + H+ + Nicotinamide adenine dinucleotide phosphate - reduced -> 2-C-methyl-D-erythritol 4-phosphate + Nicotinamide adenine dinucleotide phosphate  (cytosol)
   Genes: WP_014889086.1

13. 2-C-methyl-D-erythritol 4-phosphate cytidylyltransferase, EC 2.7.7.60
   2-C-methyl-D-erythritol 4-phosphate + CTP + H+ -> 4-(cytidine 5'-diphospho)-2-C-methyl-D-erythritol + Diphosphate  (cytosol)
   Genes: WP_014888960.1

14. 4-(cytidine 5'-diphospho)-2-C-methyl-D-erythritol kinase, EC 2.7.1.148
   4-(cytidine 5'-diphospho)-2-C-methyl-D-erythritol + ATP -> 2-phospho-4-(cytidine 5'-diphospho)-2-C-methyl-D-erythritol + ADP + H+  (cytosol)

15. 2-C-methyl-D-erythritol 2,4-cyclodiphosphate synthase, EC 4.6.1.12
   2-phospho-4-(cytidine 5'-diphospho)-2-C-methyl-D-erythritol -> 2-C-methyl-D-erythritol 2,4-cyclodiphosphate + CMP  (cytosol)
   Genes: WP_014888959.1

16. 2C-methyl-D-erythritol 2,4 cyclodiphosphate dehydratase
   2-C-methyl-D-erythritol 2,4-cyclodiphosphate + Nicotinamide adenine dinucleotide - reduced -> 1-hydroxy-2-methyl-2-(E)-butenyl 4-diphosphate + H2O + Nicotinamide adenine dinucleotide  (cytosol)
   Genes: WP_014889054.1

17. 1-hydroxy-2-methyl-2-(E)-butenyl 4-diphosphate reductase (dmpp), EC 1.17.1.2
   H+ + 1-hydroxy-2-methyl-2-(E)-butenyl 4-diphosphate + Nicotinamide adenine dinucleotide - reduced -> Dimethylallyl diphosphate + H2O + Nicotinamide adenine dinucleotide  (cytosol)
   Genes: WP_014888649.1 or WP_014889066.1

18. Dimethylallyltranstransferase, EC 2.5.1.1
   Dimethylallyl diphosphate + Isopentenyl diphosphate -> Geranyl diphosphate + Diphosphate  (cytosol)
   Genes: WP_014888668.1

19. Geranyltranstransferase, EC 2.5.1.10
   Geranyl diphosphate + Isopentenyl diphosphate -> Farnesyl diphosphate + Diphosphate  (cytosol)
   Genes: WP_014888668.1

20. Octaprenyl pyrophosphate synthase, EC 2.5.1.90
   Farnesyl diphosphate + 5 Isopentenyl diphosphate -> All-trans-Octaprenyl diphosphate + 5 Diphosphate  (cytosol)

21. 1,4-dihydroxy-2-naphthoate octaprenyltransferase, EC 2.5.1.74
   1,4-Dihydroxy-2-naphthoate + H+ + All-trans-Octaprenyl diphosphate -> 2-Demethylmenaquinol 8 + CO2 + Diphosphate  (cytosol)

22. S-adenosylmethione:2-demthylmenaquinole methyltransferase (menaquinone 8), EC 2.1.1.163
   2-Demethylmenaquinol 8 + S-Adenosyl-L-methionine -> S-Adenosyl-L-homocysteine + H+ + Menaquinol 8  (cytosol)

23. Undecaprenyl diphosphate synthase, EC 2.5.1, 2.5.1.31, 2.5.1.
   Farnesyl diphosphate + 8 Isopentenyl diphosphate -> 8 Diphosphate + Undecaprenyl diphosphate  (cytosol)
   Genes: WP_044105138.1

24. 1-hydroxy-2-methyl-2-(E)-butenyl 4-diphosphate reductase (ipdp), EC 1.17.1.2
   H+ + 1-hydroxy-2-methyl-2-(E)-butenyl 4-diphosphate + Nicotinamide adenine dinucleotide - reduced -> H2O + Isopentenyl diphosphate + Nicotinamide adenine dinucleotide  (cytosol)
   Genes: WP_014888649.1 or WP_014889066.1

25. 2C-methyl-D-erythritol 2,4 cyclodiphosphate dehydratase
   2-C-methyl-D-erythritol 2,4-cyclodiphosphate + 2 Flavodoxin reduced + H+ -> 2 Flavodoxin semi oxidized + 1-hydroxy-2-methyl-2-(E)-butenyl 4-diphosphate + H2O  (cytosol)
   Genes: WP_014889054.1 and WP_014889152.1

26. Pyridoxine 5'-phosphate synthase
   1-deoxy-D-xylulose 5-phosphate + Nicotinamide adenine dinucleotide + O-Phospho-4-hydroxy-L-threonine -> CO2 + H+ + 2 H2O + Nicotinamide adenine dinucleotide - reduced + Pyridoxine 5'-phosphate + Phosphate  (cytosol)
   Genes: WP_014888746.1 and WP_014888811.1

27. Pyridoxine 5'-phosphate oxidase, EC 1.4.3.5
   O2 + Pyridoxine 5'-phosphate -> Hydrogen peroxide + Pyridoxal 5'-phosphate  (cytosol)
   Genes: WP_014888796.1

28. Biotin synthase, EC 2.8.1.6
   Dethiobiotin + 2 Sulfur <-> Biotin + Hydrogen sulfide  (cytosol)

29. Biotin synthase, EC 2.8.1.6
   S-Adenosyl-L-methionine + Dethiobiotin + Sulfur -> Biotin + 5'-Deoxyadenosine + H+ + L-Methionine  (cytosol)
   Genes: WP_014888763.1

30. 5'-deoxyadenosine nuclosidase
   5'-Deoxyadenosine + H2O -> 5'-deoxyribose + Adenine  (cytosol)
   Genes: WP_014889163.1

31. 3,4-Dihydroxy-2-butanone-4-phosphate synthase, EC 4.1.99.12
   D-Ribulose 5-phosphate -> 3,4-dihydroxy-2-butanone 4-phosphate + Formate + H+  (cytosol)
   Genes: WP_014888785.1

32. Riboflavin synthase, EC 2.5.1.78
   4-(1-D-Ribitylamino)-5-aminouracil + 3,4-dihydroxy-2-butanone 4-phosphate -> 6,7-Dimethyl-8-(1-D-ribityl)lumazine + 2 H2O + Phosphate  (cytosol)
   Genes: WP_014889014.1

33. Riboflavin synthase, EC 2.5.1.9
   2 6,7-Dimethyl-8-(1-D-ribityl)lumazine -> 4-(1-D-Ribitylamino)-5-aminouracil + Riboflavin  (cytosol)
   Genes: WP_014888974.1

34. Flavin reductase, EC 1.5.1.41
   H+ + Nicotinamide adenine dinucleotide phosphate - reduced + Riboflavin -> Nicotinamide adenine dinucleotide phosphate + Reduced riboflavin  (cytosol)
   Genes: WP_014888843.1

35. Flavin reductase (NAD), EC 1.5.1.41
   H+ + Nicotinamide adenine dinucleotide - reduced + Riboflavin -> Nicotinamide adenine dinucleotide + Reduced riboflavin  (cytosol)
   Genes: WP_014888843.1

36. Riboflavin kinase, EC 2.7.1.26
   ATP + Riboflavin -> ADP + FMN + H+  (cytosol)
   Genes: WP_014889069.1

37. FMN adenylyltransferase, EC 2.7.7.2
   ATP + FMN + H+ -> Flavin adenine dinucleotide oxidized + Diphosphate  (cytosol)
   Genes: WP_014889069.1

38. FMN reductase, EC 1.5.1.42
   FMN + H+ + Nicotinamide adenine dinucleotide - reduced -> Reduced FMN + Nicotinamide adenine dinucleotide  (cytosol)
   Genes: WP_014888843.1

39. FMN reductase, EC 1.5.1.39
   FMN + H+ + Nicotinamide adenine dinucleotide phosphate - reduced -> Reduced FMN + Nicotinamide adenine dinucleotide phosphate  (cytosol)
   Genes: WP_014888843.1

40. Erythrose 4-phosphate dehydrogenase, EC 1.2.1.72
   D-Erythrose 4-phosphate + H2O + Nicotinamide adenine dinucleotide <-> 4-Phospho-D-erythronate + 2 H+ + Nicotinamide adenine dinucleotide - reduced  (cytosol)
   Genes: WP_014889197.1

41. Erythronate 4-phosphate (4per) dehydrogenase, EC 1.1.1.290
   4-Phospho-D-erythronate + Nicotinamide adenine dinucleotide <-> H+ + Nicotinamide adenine dinucleotide - reduced + 2-Oxo-3-hydroxy-4-phosphobutanoate  (cytosol)
   Genes: WP_014889013.1

42. O-Phospho-4-hydroxy-L-threonine:2-oxoglutarate aminotransferase, EC 2.6.1.52
   L-Glutamate + 2-Oxo-3-hydroxy-4-phosphobutanoate <-> 2-Oxoglutarate + O-Phospho-4-hydroxy-L-threonine  (cytosol)
   Genes: WP_014888946.1

43. FAD reductase, EC 1.5.1.45
   Flavin adenine dinucleotide oxidized + H+ + Nicotinamide adenine dinucleotide - reduced -> Flavin adenine dinucleotide reduced + Nicotinamide adenine dinucleotide  (cytosol)
   Genes: WP_014888843.1

44. Fe(III) reduction
   Flavin adenine dinucleotide reduced + 2 Fe3+ -> Flavin adenine dinucleotide oxidized + 2 Fe2+ + 2 H+  (cytosol)
   Genes: WP_014888843.1

45. SUF [2Fe-2S] Synthesis II
   ATP + Flavin adenine dinucleotide reduced + 2 Fe2+ + H2O + SufBCD with bound [2Fe-2S] cluster + 2 SufSE with bound sulfur -> ADP + Flavin adenine dinucleotide oxidized + 7 H+ + Phosphate + SufBCD with two bound [2Fe-2S] clusters + 2 SufSE sulfur acceptor complex  (cytosol)

46. SUF [4Fe-4S] Reduction
   Flavin adenine dinucleotide reduced + 2 H+ + SufBCD with two bound [2Fe-2S] clusters -> Flavin adenine dinucleotide oxidized + SufBCD with bound [4Fe-4S] cluster  (cytosol)
   Genes: WP_014888818.1 and WP_014888819.1 and WP_014888820.1

47. SUF [4Fe-4S] Transfer
   4 H+ + SufBCD with bound [4Fe-4S] cluster -> [4Fe-4S] iron-sulfur cluster + SufBCD scaffold complex  (cytosol)
   Genes: WP_014888818.1 and WP_014888819.1 and WP_014888820.1 and WP_014888821.1

48. Lipoate synthase
   [4Fe-4S] iron-sulfur cluster + 2 S-Adenosyl-L-methionine + H+ + Nicotinamide adenine dinucleotide + Octanoate (protein bound) -> [2Fe-2S] iron-sulfur cluster + 2 5'-Deoxyadenosine + 2 Fe2+ + Lipoate (protein bound) + 2 L-Methionine + Nicotinamide adenine dinucleotide - reduced  (cytosol)
   Genes: WP_014889059.1

49. Biotin synthase
   [2Fe-2S] iron-sulfur cluster + S-Adenosyl-L-methionine + Dethiobiotin -> [2Fe-1S] desulfurated iron-sulfur cluster + Biotin + 5'-Deoxyadenosine + H+ + L-Methionine  (cytosol)
   Genes: WP_014888763.1

50. ISC [2Fe-2S] regeneration
   [2Fe-1S] desulfurated iron-sulfur cluster + IscS with bound sulfur + IscU scaffold protein -> 4 H+ + IscS sulfur acceptor protein + IscU with bound [2Fe-2S] cluster  (cytosol)

51. ISC Cysteine desulfuration
   L-Cysteine + IscS sulfur acceptor protein -> L-Alanine + IscS with bound sulfur  (cytosol)
   Genes: WP_014889194.1

52. ISC [2Fe-2S] Transfer
   4 H+ + IscU with bound [2Fe-2S] cluster -> [2Fe-2S] iron-sulfur cluster + IscU scaffold protein  (cytosol)

53. SUF [2Fe-2S] regeneration
   [2Fe-1S] desulfurated iron-sulfur cluster + ATP + H2O + SufBCD scaffold complex + SufSE with bound sulfur -> ADP + 5 H+ + Phosphate + SufBCD with bound [2Fe-2S] cluster + SufSE sulfur acceptor complex  (cytosol)
   Genes: WP_014888816.1 and WP_014888817.1 and WP_014888818.1 and WP_014888819.1 and WP_014888820.1

54. SUF [2Fe-2S] Transfer
   4 H+ + SufBCD with bound [2Fe-2S] cluster -> [2Fe-2S] iron-sulfur cluster + SufBCD scaffold complex  (cytosol)
   Genes: WP_014888818.1 and WP_014888819.1 and WP_014888820.1 and WP_014888821.1

55. SUF Cysteine desulfuration
   L-Cysteine + SufSE sulfur acceptor complex -> L-Alanine + SufSE with bound sulfur  (cytosol)
   Genes: WP_014888816.1 and WP_014888817.1

56. Gamma-glutamylcysteine synthetase, EC 6.3.2.2
   ATP + L-Cysteine + L-Glutamate -> ADP + Gamma-L-Glutamyl-L-cysteine + H+ + Phosphate  (cytosol)
   Genes: WP_014889141.1

57. Glutathione synthetase, EC 6.3.2.3
   ATP + Gamma-L-Glutamyl-L-cysteine + Glycine -> ADP + Reduced glutathione + H+ + Phosphate  (cytosol)
   Genes: WP_014889077.1

58. Glutathione oxidoreductase, EC 1.8.1.7
   Oxidized glutathione + H+ + Nicotinamide adenine dinucleotide phosphate - reduced <-> 2 Reduced glutathione + Nicotinamide adenine dinucleotide phosphate  (cytosol)

59. GTP cyclohydrolase I, EC 3.5.4.16
   GTP + H2O -> 2-Amino-4-hydroxy-6-(erythro-1,2,3-trihydroxypropyl)dihydropteridine triphosphate + Formate + H+  (cytosol)
   Genes: WP_014889072.1

60. Dihydroneopterin triphosphate pyrophosphatase, EC 3.6.1.67
   2-Amino-4-hydroxy-6-(erythro-1,2,3-trihydroxypropyl)dihydropteridine triphosphate + H2O -> Dihydroneopterin monophosphate + H+ + Diphosphate  (cytosol)
   Genes: WP_014889180.1 or WP_044105132.1

61. Dihydroneopterin monophosphate dephosphorylase, EC 3.6.1.-
   Dihydroneopterin monophosphate + H2O -> Dihydroneopterin + Phosphate  (cytosol)
   Genes: WP_014889180.1 or WP_044105132.1

62. Dihydroneopterin aldolase reversible, EC 4.1.2.25
   Dihydroneopterin <-> 6-hydroxymethyl dihydropterin + Glycolaldehyde  (cytosol)
   Genes: WP_014888916.1

63. 6-hydroxymethyl-dihydropterin pyrophosphokinase, EC 2.7.6.3
   6-hydroxymethyl dihydropterin + ATP -> 6-hydroxymethyl-dihydropterin pyrophosphate + AMP + H+  (cytosol)
   Genes: WP_014888630.1

64. Dihydropteroate synthase, EC 2.5.1.15
   4-Aminobenzoate + 6-hydroxymethyl-dihydropterin pyrophosphate -> Dihydropteroate + Diphosphate  (cytosol)

65. Dihydrofolate synthase, EC 6.3.2.17
   ATP + Dihydropteroate + L-Glutamate -> ADP + 7,8-Dihydrofolate + H+ + Phosphate  (cytosol)
   Genes: WP_014888778.1

66. Dihydrofolate reductase, EC 1.5.1.3
   7,8-Dihydrofolate + H+ + Nicotinamide adenine dinucleotide phosphate - reduced <-> Nicotinamide adenine dinucleotide phosphate + 5,6,7,8-Tetrahydrofolate  (cytosol)
   Genes: WP_014888849.1

67. GTP cyclohydrolase II (25drapp), EC 3.5.4.25
   GTP + 3 H2O -> 2,5-Diamino-6-(ribosylamino)-4-(3H)-pyrimidinone 5'-phosphate + Formate + 2 H+ + Diphosphate  (cytosol)
   Genes: WP_014888855.1

68. Diaminohydroxyphosphoribosylaminopryrimidine deaminase (25drapp), EC 3.5.4.26
   2,5-Diamino-6-(ribosylamino)-4-(3H)-pyrimidinone 5'-phosphate + H+ + H2O -> 5-Amino-6-(5'-phosphoribosylamino)uracil + Ammonium  (cytosol)
   Genes: WP_014888973.1

69. 5-amino-6-(5-phosphoribosylamino)uracil reductase, EC 1.1.1.193
   5-Amino-6-(5'-phosphoribosylamino)uracil + H+ + Nicotinamide adenine dinucleotide phosphate - reduced -> 5-Amino-6-(5'-phosphoribitylamino)uracil + Nicotinamide adenine dinucleotide phosphate  (cytosol)
   Genes: WP_014888973.1

70. Pyrimidine phosphatase, EC 3.1.3.-
   5-Amino-6-(5'-phosphoribitylamino)uracil + H2O -> 4-(1-D-Ribitylamino)-5-aminouracil + Phosphate  (cytosol)

71. Lipoyl(octanoyl) transferase
   H+ + Octanoyl-ACP (n-C8:0ACP) -> Acyl carrier protein + Octanoate (protein bound)  (cytosol)
   Genes: WP_014889058.1

72. 3-methyl-2-oxobutanoate hydroxymethyltransferase, EC 2.1.2.11
   3-Methyl-2-oxobutanoate + H2O + 5,10-Methylenetetrahydrofolate -> 2-Dehydropantoate + 5,6,7,8-Tetrahydrofolate  (cytosol)
   Genes: WP_014888920.1

73. 2-dehydropantoate 2-reductase, EC 1.1.1.169
   2-Dehydropantoate + H+ + Nicotinamide adenine dinucleotide phosphate - reduced -> Nicotinamide adenine dinucleotide phosphate + (R)-Pantoate  (cytosol)
   Genes: WP_014888716.1

74. Pantothenate synthase, EC 6.3.2.1
   Beta-Alanine + ATP + (R)-Pantoate -> AMP + H+ + (R)-Pantothenate + Diphosphate  (cytosol)
   Genes: WP_014888919.1

75. Pantothenate kinase, EC 2.7.1.33
   ATP + (R)-Pantothenate -> D-4'-Phosphopantothenate + ADP + H+  (cytosol)
   Genes: WP_014889108.1

76. Phosphopantothenate-cysteine ligase, EC 6.3.2.5
   D-4'-Phosphopantothenate + CTP + L-Cysteine -> N-((R)-4-Phosphopantothenoyl)-L-cysteine + CMP + H+ + Diphosphate  (cytosol)
   Genes: WP_014889145.1

77. Phosphopantothenoylcysteine decarboxylase, EC 4.1.1.36
   N-((R)-4-Phosphopantothenoyl)-L-cysteine + H+ -> CO2 + Pantetheine 4'-phosphate  (cytosol)
   Genes: WP_014889145.1

78. Pantetheine-phosphate adenylyltransferase, EC 2.7.7.3
   ATP + H+ + Pantetheine 4'-phosphate -> Dephospho-CoA + Diphosphate  (cytosol)
   Genes: WP_014888705.1

79. Dephospho-CoA kinase, EC 2.7.1.24
   ATP + Dephospho-CoA -> ADP + Coenzyme A + H+  (cytosol)
   Genes: WP_014888707.1

80. NAD diphosphatase, EC 3.6.1.9
   H2O + Nicotinamide adenine dinucleotide -> AMP + 2 H+ + NMN  (cytosol)
   Genes: WP_014888646.1

81. Nicotinamide-nucleotide adenylyltransferase, EC 2.7.7.18
   ATP + H+ + NMN -> Nicotinamide adenine dinucleotide + Diphosphate  (cytosol)
   Genes: WP_014888875.1

82. NAD kinase, EC 2.7.1.23
   ATP + Nicotinamide adenine dinucleotide -> ADP + H+ + Nicotinamide adenine dinucleotide phosphate  (cytosol)
   Genes: WP_014888665.1

83. NAD synthase (nh3), EC 6.3.1.5
   ATP + Deamino-NAD+ + Ammonium -> AMP + H+ + Nicotinamide adenine dinucleotide + Diphosphate  (cytosol)
   Genes: WP_014888828.1

84. Nmn hydrolysis, EC 3.1.3.5
   H2O + NMN -> Phosphate + N Ribosylnicotinamide C11H15N2O5  (extracellular space)
   Genes: WP_014889008.1

85. Naphthoate synthase, EC 4.1.3.36
   O-Succinylbenzoyl-CoA -> Coenzyme A + 1,4-Dihydroxy-2-naphthoate  (cytosol)

86. Thiamine kinase, EC 2.7.1.89
   ATP + Thiamin -> ADP + H+ + Thiamin monophosphate  (cytosol)

87. Thiamine-phosphate kinase, EC 2.7.4.16
   ATP + Thiamin monophosphate -> ADP + Thiamine diphosphate  (cytosol)